Osmoregulated periplasmic glucan (OPG) biosynthesis in Oxalicibacterium faecigallinarum

Class: Glycan metabolism. Proteins placed by automatic annotation (unreviewed entries).

Other members. Genes: opgD (GCM10008066_06060, A0A8J3ALJ0), mdoG (GCM10008066_29700, A0A8J3AX51), mdoD (GCM10008066_15760, A0A8J3F3C7), opgH (GCM10008066_29710, A0A8J3F4N3)
